L-proline degradation into L-glutamate in Desulfovibrio psychrotolerans

Class: Amino-acid degradation. Proteins placed by automatic annotation (unreviewed entries).

Sub-pathway: L-glutamate from L-proline
Step 2 of 2: L-glutamate gamma-semialdehyde dehydrogenase (EC 1.2.1.88). Genes: putA (DSM19430T_10720, A0A7J0BRV4)
  L-glutamate 5-semialdehyde + NAD(+) + H2O = L-glutamate + NADH + 2 H(+) [RHEA:30235]
